Organism: Cellulomonas aerilata. Proteins placed by automatic annotation (unreviewed entries).

Sub-pathway: dimethylallyl diphosphate from (2E)-4-hydroxy-3-methylbutenyl diphosphate
Step 1 of 1: 4-hydroxy-3-methylbut-2-enyl diphosphate reductase (EC 1.17.7.4). Genes: ispH (CAE01nite_24160, A0A512DDZ6)
  isopentenyl diphosphate + 2 oxidized [2Fe-2S]-[ferredoxin] + H2O = (2E)-4-hydroxy-3-methylbut-2-enyl diphosphate + 2 reduced [2Fe-2S]-[ferredoxin] + 2 H(+) [RHEA:24488]
  dimethylallyl diphosphate + 2 oxidized [2Fe-2S]-[ferredoxin] + H2O = (2E)-4-hydroxy-3-methylbut-2-enyl diphosphate + 2 reduced [2Fe-2S]-[ferredoxin] + 2 H(+) [RHEA:24825]

Sub-pathway: dimethylallyl diphosphate from isopentenyl diphosphate
Step 1 of 1: isopentenyl-diphosphate Delta-isomerase (EC 5.3.3.2). Genes: idi (CAE01nite_16950, A0A512DCM7)
  isopentenyl diphosphate = dimethylallyl diphosphate [RHEA:23284]

Pathway: dimethylallyl diphosphate biosynthesis (isoprenoid biosynthesis) in Cellulomonas aerilata.
